Organism: Brachypodium distachyon
Source: MapMan bin assignment (PLAZA 5.0)

Genes assigned to this bin (10):
Bradi1g70398, Bradi5g15418, LOC100825343, LOC100838705, LOC100840663, LOC100841002, LOC100841608, LOC100842731, LOC100843034, LOC112272013

MapMan bin: Lipid metabolism > lipid droplet-associated activities > peroxygenase (CALEOSIN/CLO/PXG)
Identifier: 5.9.3
Parent bin: Lipid metabolism > lipid droplet-associated activities
